UMP biosynthesis via de novo pathway in Nitratireductor arenosus

Class: Pyrimidine metabolism. Proteins placed by automatic annotation (unreviewed entries).

Sub-pathway: (S)-dihydroorotate from bicarbonate
Step 1 of 3: carbamoyl-phosphate synthase (glutamine-hydrolyzing) (EC 6.3.5.5); glutaminase (EC 3.5.1.2). Genes: carA (GN330_07275, A0A844QG55)
  hydrogencarbonate + L-glutamine + 2 ATP + H2O = carbamoyl phosphate + L-glutamate + 2 ADP + phosphate + 2 H(+) [RHEA:18633]
  L-glutamine + H2O = L-glutamate + NH4(+) [RHEA:15889]
Step 1 of 3: carbamoyl-phosphate synthase (glutamine-hydrolyzing) (EC 6.3.5.5); carbamoyl-phosphate synthase (ammonia) (EC 6.3.4.16). Genes: carB (GN330_07245, A0A844QCQ2)
  hydrogencarbonate + L-glutamine + 2 ATP + H2O = carbamoyl phosphate + L-glutamate + 2 ADP + phosphate + 2 H(+) [RHEA:18633]
  hydrogencarbonate + NH4(+) + 2 ATP = carbamoyl phosphate + 2 ADP + phosphate + 2 H(+) [RHEA:18029]
Step 2 of 3: aspartate carbamoyltransferase (EC 2.1.3.2). Genes: pyrB (GN330_10545, A0A844QGE0)
  carbamoyl phosphate + L-aspartate = N-carbamoyl-L-aspartate + phosphate + H(+) [RHEA:20013]
Step 3 of 3: dihydroorotase (EC 3.5.2.3). Genes: pyrC (GN330_09115, A0A844QEF9)
  (S)-dihydroorotate + H2O = N-carbamoyl-L-aspartate + H(+) [RHEA:24296]

Sub-pathway: orotate from (S)-dihydroorotate (quinone route)
Step 1 of 1: dihydroorotate dehydrogenase (quinone) (EC 1.3.5.2). Genes: pyrD (GN330_00205, A0A844QBZ5)
  (S)-dihydroorotate + a quinone = orotate + a quinol [RHEA:30187]

Sub-pathway: UMP from orotate
Step 1 of 2: orotate phosphoribosyltransferase (EC 2.4.2.10). Genes: pyrE (GN330_09120, A0A844QH78)
  orotidine 5'-phosphate + diphosphate = orotate + 5-phospho-alpha-D-ribose 1-diphosphate [RHEA:10380]
Step 2 of 2: orotidine-5'-phosphate decarboxylase (EC 4.1.1.23). Genes: pyrF (GN330_06370, A0A844QFN6)
  orotidine 5'-phosphate + H(+) = UMP + CO2 [RHEA:11596]

Not placed at a step:
Member. Genes: pyrD (GN330_15205, A0A844QJ16)
  (S)-dihydroorotate + A = orotate + AH2 [RHEA:18073]
Other members. Genes: pyrC (GN330_15195, A0A844QGR2)
